Clusters of the STRING functional association network
Organism: Photobacterium damselae subsp. damselae
Each line gives the genes, then the name.

ARR49665.1, ARR50065.1, ARR51147.1, ARR51305.1, ARR51665.1 -> PBP superfamily domain, and LysR substrate binding domain
ARR49405.1, ARR50937.1, CAY62_18955, ARR51516.1, ARR51517.1 -> LysR substrate binding domain
ARR49464.1, ARR49525.1, ARR50789.1, ARR51292.1, ARR51362.1 -> Helix_turn_helix, arabinose operon control protein
ARR51177.1, ARR51178.1, ARR51179.1, ARR51371.1, ARR51372.1, ARR51373.1, ARR51374.1 -> Mixed, incl. Exonuclease, and Helix_turn_helix, arabinose operon control protein
ARR48542.1, ARR49082.1, ARR51198.1, CAY62_17390, ARR51275.1 -> Dioxygenase activity, and charged-tRNA amino acid modification
ARR48690.1, ARR49418.1, ARR49419.1, rumA, ARR50384.1, ARR50480.1, ARR50817.1, ARR50818.1 -> Mixed, incl. Dyp-type peroxidase family , and TRAM domain
ARR50702.1, ARR49284.1, ARR49285.1, ARR49287.1, ARR49835.1, ARR49866.1, ARR49882.1 -> Mixed, incl. LonB-like, AAA domain, and Peptidyl-histidine phosphorylation
ARR48307.1, ARR48308.1, ARR48340.1, ARR48776.1, ARR49066.1, ARR49067.1, ARR49068.1, ARR49453.1, ARR50709.1, ARR49454.1, ARR49455.1, ARR49456.1, ARR49656.1, ARR50723.1, ARR49926.1, ARR49928.1, pdhR, rhtB, ARR50552.1, ARR50553.1, ARR50585.1, ARR50779.1, rsmJ, ARR50630.1, CAY62_16815, ARR51418.1, ARR51448.1 -> Mixed, incl. Helix_turn_helix gluconate operon transcriptional repressor, and LysE type translocator
ARR48307.1, ARR48308.1, ARR48340.1, ARR49066.1, ARR49067.1, ARR49068.1, ARR49453.1, ARR50709.1, ARR49454.1, ARR49455.1, ARR49456.1, pdhR, ARR50552.1, ARR50553.1, ARR50585.1, CAY62_16815, ARR51448.1 -> Mixed, incl. Helix_turn_helix gluconate operon transcriptional repressor, and NMT1/THI5 like
ARR48307.1, ARR48308.1, ARR48340.1, ARR49453.1, ARR50709.1, ARR49454.1, ARR49455.1, ARR49456.1, pdhR, ARR50585.1, CAY62_16815, ARR51448.1 -> Mixed, incl. Helix_turn_helix gluconate operon transcriptional repressor, and NMT1/THI5 like
ARR48340.1, pdhR, ARR50585.1, CAY62_16815, ARR51448.1 -> This entry represents the C-terminal ligand binding domain of many members of the GntR family. This domain probably binds to a range of effector molecules that regulate the transcription of genes through the action of the N-terminal DNA-binding ..., and Helix_turn_helix gluconate operon transcriptional repressor
ARR48253.1, ARR48254.1, ARR48256.1, hfq, hflX, ARR48259.1, ARR48260.1, tsaD, hflB, ARR48861.1, ARR49839.1, ARR49840.1, ARR49841.1, ARR50014.1 -> Mixed, incl. tRNA threonylcarbamoyladenosine modification, and Ami_3
ARR49453.1, ARR50709.1, ARR49454.1, ARR49455.1, ARR49456.1 -> Mixed, incl. Tripeptidase activity, and Regulation of cell adhesion
ARR48256.1, hfq, hflX, ARR48259.1, ARR48260.1, hflB -> Mixed, incl. Prohibitin homologues, and Ferrous iron transport protein B
ARR48776.1, ARR49656.1, ARR50723.1, ARR49926.1, ARR49928.1, rhtB, ARR50779.1, rsmJ, ARR50630.1, ARR51418.1 -> LysE type translocator, and Helix_turn_helix ASNC type
ARR48776.1, ARR49656.1, ARR50723.1, rhtB, ARR51418.1 -> LysE type translocator, and Response to amino acid
ARR51134.1, ARR51135.1, ARR51136.1, ARR51137.1, ARR51138.1 -> Mixed, incl. Gram-negative-bacterium-type cell wall biogenesis, and Prohibitin homologues
ARR50650.1, ARR48922.1, ARR50679.1, ARR48923.1, ARR48924.1, ARR49321.1, ARR49322.1, ARR49323.1, ARR49435.1, ARR49436.1, ARR49437.1, ARR49528.1, ARR50741.1, ARR50079.1, ARR50080.1, ARR50081.1, ARR50181.1, ARR50602.1, ARR50803.1, CAY62_15360, ARR50868.1, ARR51637.1, ARR51004.1, ARR51005.1, ARR51006.1, ARR51007.1, ARR51446.1 -> Mixed, incl. 3-deoxy-7-phosphoheptulonate synthase activity, and Monocarboxylic acid transmembrane transporter activity
ARR48922.1, ARR50679.1, ARR48923.1, ARR48924.1, ARR49321.1, ARR49322.1, ARR49323.1, ARR49435.1, ARR49436.1, ARR49437.1, ARR50079.1, ARR50080.1, ARR50081.1, ARR50803.1, ARR51637.1 -> Mixed, incl. 3-deoxy-7-phosphoheptulonate synthase activity, and Cell death
ARR50679.1, ARR48923.1, ARR48924.1, ARR50080.1, ARR50081.1 -> Histidine kinase, and LytTr DNA-binding domain
ARR49435.1, ARR49436.1, ARR49437.1, ARR50079.1, ARR51637.1 -> 3-deoxy-7-phosphoheptulonate synthase activity, and Phosphotransferase activity, paired acceptors
ARR50650.1, ARR49528.1, ARR50741.1, ARR50181.1, ARR50602.1, CAY62_15360, ARR50868.1, ARR51004.1, ARR51005.1, ARR51006.1, ARR51007.1, ARR51446.1 -> Mixed, incl. Monocarboxylic acid transmembrane transporter activity, and Carbonate dehydratase activity
ARR50650.1, ARR50741.1, ARR50181.1, ARR50602.1, CAY62_15360 -> Carbonate dehydratase activity, and Formate/nitrite transporter
ARR48209.1, panF, ARR48223.1, ARR48374.1, ARR48405.1, ARR48432.1, ARR48450.1, ARR48508.1, ARR50675.1, ARR48991.1, ARR48994.1, ARR48995.1, ARR49046.1, ARR49047.1, ARR49163.1, ARR49325.1, CAY62_07325, ARR50706.1, ARR49452.1, CAY62_07685, ARR49488.1, ARR49612.1, ARR49704.1, ARR49705.1, ARR49755.1, ARR49760.1, ARR49818.1, ARR49929.1, ARR50082.1, ARR50083.1, ARR50481.1, ARR50609.1, ARR50835.1, ARR50896.1, tppB-3, ARR50907.1, ARR50994.1, ARR50995.1, CAY62_16110, ARR51003.1, ARR51169.1, ARR51171.1, ARR51654.1, CAY62_17410, ARR51225.1, ARR51661.1, ARR51273.1, CAY62_17925, ARR51323.1, ARR51465.1, ARR51495.1, sstT, ARR51594.1 -> Mixed, incl. Secondary active transmembrane transporter activity, and Branched-chain amino acid transport
ARR48209.1, panF, ARR48223.1, ARR48374.1, ARR48405.1, ARR48432.1, ARR48450.1, ARR50675.1, ARR48991.1, ARR48994.1, ARR48995.1, ARR49163.1, ARR49325.1, CAY62_07325, ARR50706.1, ARR49452.1, CAY62_07685, ARR49488.1, ARR49612.1, ARR49704.1, ARR49705.1, ARR49755.1, ARR49760.1, ARR49929.1, ARR50082.1, ARR50083.1, ARR50481.1, ARR50609.1, ARR50835.1, ARR50896.1, ARR50994.1, ARR50995.1, CAY62_16110, ARR51003.1, ARR51169.1, ARR51171.1, ARR51654.1, CAY62_17410, ARR51225.1, CAY62_17925, ARR51323.1, ARR51465.1, ARR51495.1, sstT -> Mixed, incl. Secondary active transmembrane transporter activity, and Branched-chain amino acid transport
panF, ARR48223.1, ARR48374.1, ARR48405.1, ARR48432.1, ARR48450.1, ARR50675.1, ARR48991.1, ARR48994.1, ARR48995.1, ARR49163.1, ARR49325.1, CAY62_07325, ARR50706.1, ARR49452.1, CAY62_07685, ARR49488.1, ARR49612.1, ARR49704.1, ARR49705.1, ARR49755.1, ARR49760.1, ARR49929.1, ARR50082.1, ARR50083.1, ARR50481.1, ARR50609.1, ARR50835.1, ARR50896.1, CAY62_16110, ARR51003.1, CAY62_17410, ARR51225.1, CAY62_17925, ARR51465.1, ARR51495.1, sstT -> Mixed, incl. Secondary active transmembrane transporter activity, and Alkaloid catabolic process
ARR48374.1, ARR48405.1, ARR48432.1, ARR48991.1, ARR49325.1, CAY62_07325, ARR49452.1, CAY62_07685, ARR49488.1, ARR49704.1, ARR49705.1, ARR49760.1, ARR49929.1, ARR50082.1, ARR50083.1, CAY62_16110, ARR51003.1, ARR51495.1, sstT -> Mixed, incl. Sodium:dicarboxylate symporter family, and Alanine transport
ARR48374.1, ARR48991.1, ARR49325.1, CAY62_07325, ARR49488.1, ARR49704.1, ARR49705.1, ARR49760.1, ARR49929.1, ARR50082.1, ARR50083.1, CAY62_16110, ARR51003.1, sstT -> Mixed, incl. Sodium:dicarboxylate symporter family, and Na+/H+ antiporter family
ARR48991.1, ARR49488.1, ARR49704.1, ARR49705.1, sstT -> Sodium:dicarboxylate symporter family
ARR48374.1, ARR49325.1, ARR49760.1, ARR49929.1, ARR50082.1, ARR50083.1 -> Mixed, incl. Na+/H+ antiporter family, and Protein of unknown function (DUF2799)
ARR48405.1, ARR48432.1, ARR49452.1, CAY62_07685, ARR51495.1 -> Alanine transport, and Chloride transport
panF, ARR48223.1, ARR48450.1, ARR50675.1, ARR48994.1, ARR48995.1, ARR49163.1, ARR50706.1, ARR49612.1, ARR49755.1, ARR50481.1, ARR50609.1, ARR50835.1, ARR50896.1, CAY62_17410, ARR51225.1, CAY62_17925, ARR51465.1 -> Mixed, incl. Alkaloid catabolic process, and Sodium ion transmembrane transport
panF, ARR48223.1, ARR48450.1, ARR50675.1, ARR49163.1, ARR49612.1, ARR49755.1, ARR50609.1, ARR50896.1, CAY62_17410, ARR51225.1 -> Mixed, incl. Sodium ion transmembrane transport, and Na+-H+ antiporter family
panF, ARR48223.1, ARR50675.1, ARR49163.1, ARR49755.1, ARR50609.1 -> Mixed, incl. Na+-H+ antiporter family, and Sodium:neurotransmitter symporter family
ARR50706.1, ARR50481.1, ARR50835.1, CAY62_17925, ARR51465.1 -> Alkaloid catabolic process, and Peptidase dimerisation domain
ARR48209.1, ARR50994.1, ARR50995.1, ARR51169.1, ARR51323.1 -> Branched-chain amino acid transport, and Pfam phage integrase family
ARR48508.1, ARR49818.1, tppB-3, ARR50907.1, ARR51661.1, ARR51273.1 -> POT family, and DNA-templated transcription, elongation
ARR48421.1, ARR49335.1, ARR49336.1, ARR49337.1, rraA, ARR51146.1 -> Mixed, incl. Aldolase/RraA, and Citrate transporter
ARR48367.1, ARR48410.1, ARR49881.1, ARR50072.1, ARR50997.1 -> Mixed, incl. Endoribonuclease L-PSP, and Haloacid dehalogenase-like hydrolase
nqrA, nqrB, nqrC, nqrD, nqrE, nqrF, ARR48661.1, ARR48662.1, ARR48998.1, ARR49012.1, rnfA, rnfB, ARR49746.1, rnfD, rnfG, rnfE -> Oxidoreductase activity, acting on NAD(P)H, quinone or similar compound as acceptor, and Protein flavinylation
